Glutathione biosynthesis in Bipolaris oryzae ATCC 44560

Class: Sulfur metabolism. Proteins placed by automatic annotation (unreviewed entries).

Sub-pathway: glutathione from L-cysteine and L-glutamate
Step 2 of 2: glutathione synthase (EC 6.3.2.3). Genes: COCMIDRAFT_85778 (W6ZZ49)
  gamma-L-glutamyl-L-cysteine + glycine + ATP = glutathione + ADP + phosphate + H(+) [RHEA:13557]

Not placed at a step:
Other members. Genes: COCMIDRAFT_80105 (W6ZH61), COCMIDRAFT_31652 (W7A4L5)
